# Vesicle trafficking > anterograde trafficking > vesicle tethering > TRAPP-I tethering complex > component TRAPPC1/BET5

Organism: Cucumis sativus
Source: MapMan bin assignment (MapMan store resource 536)

Genes assigned to this bin (1):
- csav3_5g000990

Identifier: 22.1.3.1.1
Parent bin: Vesicle trafficking > anterograde trafficking > vesicle tethering > TRAPP-I tethering complex
